Ligand: ENSECAG00000019859
Organism: Equus caballus

Receptors in cell-cell communication lists:
1. IFNLR1: listed by ConnectomeDB2025; inferred from the human pair; PMID 12469119
2. IL10RB: listed by ConnectomeDB2025; inferred from the human pair; PMID 12469119